Protein modification > phosphorylation > protein serine/threonine phosphatase superfamily > PPM/PP2C Mn/Mg-dependent phosphatase families > clade E phosphatase
Chlamydomonas reinhardtii, MapMan bin assignment (PLAZA 5.0)

Identifier: 18.4.25.2.5
Parent bin: Protein modification > phosphorylation > protein serine/threonine phosphatase superfamily > PPM/PP2C Mn/Mg-dependent phosphatase families

Genes assigned to this bin (1):
- CHLRE_01g030200v5 (uncharacterized protein)
